One subsystem of EMBL GEMs Deinococcus maricopensis DSM 21211, a genome-scale metabolic model of Deinococcus maricopensis DSM 21211: 16 reactions and 19 genes.
The model file names no subsystems; reactions are grouped by the subsystem or pathway that their identifiers have in BiGG, VMH, KEGG or MetaCyc, so a group may be only a fragment of its pathway.

- 4 H+ [cytosol] + 0.5 O2 [cytosol] + Ubiquinol-8 [cytosol] -> H2O [cytosol] + Ubiquinone-8 [cytosol] + 4 H+ [periplasm]. Cytochrome oxidase bo3 (ubiquinol-8: 4 protons) (periplasm), no gene assigned.
- Glycerol 3-phosphate + Ubiquinone-8 -> Dihydroxyacetone phosphate + Ubiquinol-8 in the cytosol. Glycerol-3-phosphate dehydrogenase (ubiquinone-8), encoded by WP_013558260.1.
- 2-Demethylmenaquinone 8 + Glycerol 3-phosphate -> 2-Demethylmenaquinol 8 + Dihydroxyacetone phosphate in the cytosol. Glycerol-3-phosphate dehydrogenase (demethylmenaquinone-8) (EC 1.1.99.5), encoded by WP_013558260.1.
- Ubiquinone-8 [cytosol] + D-Glucose [periplasm] + H2O [periplasm] -> Ubiquinol-8 [cytosol] + D-Gluconate [periplasm] + H+ [periplasm]. Glucose dehydrogenase (ubiquinone-8 as acceptor) (periplasm), encoded by WP_013557608.1.
- L-Lactate + Ubiquinone-8 -> Pyruvate + Ubiquinol-8 in the cytosol. L-Lactate dehydrogenase (ubiquinone) (EC 1.1.2.3), encoded by WP_013555581.1.
- H2O + Pyruvate + Ubiquinone-8 -> Acetate + CO2 + Ubiquinol-8 in the cytosol. Pyruvate oxidase, encoded by WP_013555285.1.
- H+ + NADPH + Ubiquinone-8 -> NADP+ + Ubiquinol-8 in the cytosol. NADPH Quinone Reductase (Ubiquinone-8), encoded by WP_013555490.1.
- H+ + NADPH + Ubiquinone -> NADP+ + Ubiquinol in the cytosol. QRr, encoded by WP_043817118.1.
- H+ + NADPH + Oxidized thioredoxin -> NADP+ + Reduced thioredoxin in the cytosol. Thioredoxin reductase (NADPH) (EC 1.8.1.9), encoded by WP_013555276.1 or WP_013556305.1 or WP_013556608.1 or WP_013557116.1 or WP_013557546.1.
- 2 H+ [cytosol] + 2 Ferricytochrome c [cytosol] + Ubiquinol [cytosol] -> 2 H+ [extracellular space] + 2 Ferrocytochrome c C42H53FeN8O6S2 [cytosol] + Ubiquinone [cytosol]. CYO1a, encoded by WP_013555681.1 and WP_013556242.1 and WP_013556302.1.
- 0.5 O2 + 2 Ferrocytochrome c C42H53FeN8O6S2 -> H2O + 2 Ferricytochrome c in the cytosol. CYO1b, no gene assigned.
- 2 H+ [cytosol] + Menaquinol 8 [cytosol] + 0.5 O2 [cytosol] -> H2O [cytosol] + Menaquinone 8 [cytosol] + 2 H+ [periplasm]. Cytochrome oxidase bd (menaquinol-8: 2 protons) (periplasm), encoded by WP_013556482.1 and WP_013556483.1 and WP_013556484.1 and WP_013556485.1.
- Glycerol 3-phosphate + Menaquinone 8 -> Dihydroxyacetone phosphate + Menaquinol 8 in the cytosol. Glycerol-3-phosphate dehydrogenase (menaquinone-8), encoded by WP_013558260.1.
- L-Lactate + Menaquinone 8 -> Menaquinol 8 + Pyruvate in the cytosol. L-Lactate dehydrogenase (menaquinone) (EC 1.1.2.3), encoded by WP_013555581.1.
- H+ + Menaquinone 8 + NADH -> Menaquinol 8 + NAD+ in the cytosol. NADH dehydrogenase (menaquinone-8 & 0 protons), encoded by WP_013556402.1.
- H+ + Menaquinone 8 + NADPH -> Menaquinol 8 + NADP+ in the cytosol. NADPH Quinone Reductase (Menaquinone-8), encoded by WP_013556402.1.

Subsystem: Oxidative Phosphorylation